Target: Cstf1
Organism: Rattus norvegicus (translated from human by orthology)
Identifier: Q5BJQ6
Protein name: Cleavage stimulation factor subunit 1

Regulation collected from pathway and interaction resources:
1. E2f4 inhibits Cstf1 [ACSN, SPIKE; PMID 16135806, 18319725]
2. Sympk activates Cstf1 [SPIKE; PMID 10669729]
3. Signalling regulators without a cited paper, each activates Cstf1: Cpsf7, Nudt21, Pcf11 [Wang]
4. Binding partners, no direction known: A6HNU3 [HINT, HPRD, Wang; PMID 29186539, 35177536, 10669729]; Bard1 [BioGRID, HINT, HPRD, Lit-BM-17; PMID 18842000, 28634376, 10477523, 11257228, 20379136, 27591253]; Tollip [HINT, InnateDB, IntAct; PMID 21903422, 33961781]